Type II secretion/Type IV pili in Moorella thermoacetica DSM 2955

Genome GCF_001267435.1 (Clostridia); 10 of 27 orthologous groups present.

- GspE, Type II secretion system/type IV pilus assembly ATPase GspE/PulE/PilB (COG2804): MOTHA_RS08015 (WP_011393063.1, 553 aa)
- GspF, Type II secretion system/type IV pilus membrane platform protein GspF/PulF/PilC (COG1459): MOTHA_RS08005 (WP_011393061.1, 402 aa)
- GspL, Type II secretion system/type IV pilus alignment protein GspL/PulL/PilM (COG4972): MOTHA_RS07970 (WP_011393054.1, 300 aa)
- GspM, Type II secretion system/type IV pilus alignment protein GspM/PulM/PilN (COG3166): MOTHA_RS07965 (WP_011393053.1, 210 aa)
- GspO, Type II secretion system/type IV prepilin peptidase GspO/PulO/PilD (COG1989): MOTHA_RS01740 (WP_011391876.1, 175 aa), MOTHA_RS07995 (WP_011393059.1, 247 aa)
- GspO, Type II secretion system/type IV prepilin peptidase GspO/PulO/PilD (COG2165): MOTHA_RS07985 (WP_011393057.1, 132 aa), MOTHA_RS07990 (WP_071522541.1, 173 aa), MOTHA_RS08000 (WP_011393060.1, 171 aa)
- PilO, Type II secretion system/type IV pilus alignment protein PilO (COG3167): MOTHA_RS07960 (WP_011393052.1, 439 aa)
- PilF, Type IV pilus assembly pilotin PilF, contains TPR repeats (COG3063): MOTHA_RS05880 (WP_025774625.1, 297 aa)
- PilT, Type IV pilus retraction ATPase PilT/PilU (COG2805): MOTHA_RS08010 (WP_011393062.1, 339 aa)
- PilW, Type IV pilus minor pilin/pseudopilin PilW (COG4966): MOTHA_RS07980 (WP_011393056.1, 166 aa)
Not found in this genome: EpsS (COG6003), FimT (COG4970), GspC (COG3031), GspD (COG1450), GspN (COG6001), GspS (COG6002), ComE (COG4796), PulJ (COG4795), FimV (COG3170), PilA (COG4969), PilE (COG4968), PilJ (COG6004), PilV (COG4967), PilX (COG4726), PilY1 (COG3419), PilX2 (COG6006), PilY2 (COG6005)
